L-valine biosynthesis in Steroidobacter denitrificans

Class: Amino-acid biosynthesis. Proteins placed by automatic annotation (unreviewed entries).

Sub-pathway: L-valine from pyruvate
Step 1 of 4: acetolactate synthase (EC 2.2.1.6). Genes: ACG33_00740 (A0A127F5D4), ACG33_00735 (A0A127F5F3)
  2 pyruvate + H(+) = (2S)-2-acetolactate + CO2 [RHEA:25249]
Step 2 of 4: ketol-acid reductoisomerase (NADP(+)) (EC 1.1.1.86); ketol-acid reductoisomerase [NAD(P)(+)] (EC 1.1.1.383). Genes: ilvC (ACG33_08090, A0A127F9F9)
  (2R)-2,3-dihydroxy-3-methylbutanoate + NADP(+) = (2S)-2-acetolactate + NADPH + H(+) [RHEA:22068]
  (2R,3R)-2,3-dihydroxy-3-methylpentanoate + NADP(+) = (S)-2-ethyl-2-hydroxy-3-oxobutanoate + NADPH + H(+) [RHEA:13493]
Step 3 of 4: dihydroxy-acid dehydratase (EC 4.2.1.9). Genes: ilvD (ACG33_08125, A0A127FBQ2), ilvD (ACG33_14515, A0A127FED1)
  (2R)-2,3-dihydroxy-3-methylbutanoate = 3-methyl-2-oxobutanoate + H2O [RHEA:24809]
  (2R,3R)-2,3-dihydroxy-3-methylpentanoate = (S)-3-methyl-2-oxopentanoate + H2O [RHEA:27694]
Step 4 of 4: branched-chain-amino-acid transaminase (EC 2.6.1.42). Genes: ilvE (ACG33_08095, A0A127FBS7)
  L-leucine + 2-oxoglutarate = 4-methyl-2-oxopentanoate + L-glutamate [RHEA:18321]
  L-valine + 2-oxoglutarate = 3-methyl-2-oxobutanoate + L-glutamate [RHEA:24813]
  L-isoleucine + 2-oxoglutarate = (S)-3-methyl-2-oxopentanoate + L-glutamate [RHEA:24801]
